Organism: Quercus lobata
Source: MapMan bin assignment (PLAZA 5.0)

Genes assigned to this bin (1):
- LOC115975241 (protein NLP6-like)

MapMan bin: Nutrient uptake > nitrogen assimilation > nitrate uptake system > nitrate-CPK-NLP signalling network > transcription factor (NLP6/7)
Identifier: 25.1.2.4.2
Parent bin: Nutrient uptake > nitrogen assimilation > nitrate uptake system > nitrate-CPK-NLP signalling network
